# Staphylococcus aureus subsp. aureus ST228

Carbohydrate-active enzymes of this genome, by CAZy family (locus or protein name [GenBank protein]).
Taxonomy ID: 1074919
Lineage: cellular organisms; Bacteria; Bacillati; Bacillota; Bacilli; Caryophanales; Staphylococcaceae; Staphylococcus; Staphylococcus aureus
Glycoside Hydrolases (GH) in 13 proteins; GlycosylTransferases (GT) in 29 proteins; Polysaccharide Lyases (PL) in 1 proteins; Carbohydrate Esterases (CE) in 2 proteins; Carbohydrate-Binding Modules (CBM) in 5 proteins

GH1 (2): SAI3T3_1002060 (BglA) [CCJ14116.1]; SAI2T2_1016310 (LacG) [CCJ13505.1]
GH13 (2): SAI2T2_1010970 [CCJ13021.1]; SAI5S5_1003480 [CCJ18186.1]
GH32 (1): SAI1T1_2014980 (ScrB) [CCJ11420.1]
GH73 (4): SAI5S5_1019750 [CCJ19748.1]; SAI8T7_1013040 [CCJ25018.1]; SAI2T2_1007460 (AtL) [CCJ12671.1]; SAI8T7_1017010 [CCJ25368.1]
GH170 (1): SAI1T1_2001400 [CCJ10121.1]
GHnc (3): SAI1T1_2019140 (IsaA) [CCJ11824.1]; SAI6T6_1015410 (SceD) [CCJ21284.1]; SAI5S5_1014710 [CCJ19254.1]
GT2 (5): SAI4T8_1005440 [CCJ26228.1]; SAI7S6_1019080 (CrtQ) [CCJ23607.1]; SAI3T3_1001990 [CCJ14109.1]; SAI4T8_1004940 (fragment) [CCJ26178.1]; SAI1T1_2020000 (IcaA) [CCJ11910.1]
GT4 (8): SAI4T8_1001150 [CCJ25815.1]; SAI6T6_1000850 [CCJ19887.1]; SAI2T2_1001120 [CCJ12057.1]; SAI4T8_1019860 [CCJ27615.1]; SAI7S6_1004350 [CCJ22186.1]; SAI5S5_1004320 [CCJ18257.1]; SAI5S5_1010500 [CCJ18870.1]; SAI8T7_1000400 [CCJ23774.1]
GT8 (8): SAI1T1_2019840 (fragment) [CCJ11894.1]; SAI2T2_1019850 (fragment) [CCJ13859.1]; SAI3T3_1019840 (fragment) [CCJ15823.1]; SAI4T8_1019850 (fragment) [CCJ27614.1]; SAI5S5_1019780 (fragment) [CCJ19751.1]; SAI6T6_1019790 (fragment) [CCJ21715.1]; SAI7S6_1019840 (fragment) [CCJ23683.1]; SAI8T7_1019820 (fragment) [CCJ25649.1]
GT26 (1): SAI4T8_1004900 (WecG) [CCJ26174.1]
GT28 (2): SAI4T8_1010250 (MurG) [CCJ26704.1]; SAI2T2_1007210 (UgtP) [CCJ12648.1]
GT51 (3): SAI5S5_1012640 (SgtA) [CCJ19084.1]; SAI1T1_2014190 [CCJ11341.1]; SAI1T1_2010460 (Pbp2) [CCJ11006.1]
GT119 (2): SAI2T2_1007930 [CCJ12718.1]; SAI1T1_2015370 [CCJ11455.1]
PL8 (1): SAI1T1_2016390 (HysA) [CCJ11549.1]
CE4 (1): SAI8T7_1019990 (IcaB) [CCJ25666.1]
CE9 (1): SAI1T1_2005410 (NagA) [CCJ10506.1]
CBM50 (3): SAI8T7_1005900 [CCJ24309.1]; SAI6T6_1008880 (LytN) [CCJ20671.1]; SAI1T1_2000670 (SpA) [CCJ10048.1]
CBM50+CBM50 (1): SAI7S6_1005160 [CCJ22267.1]
CBM50+CBM50+CBM50 (1): SAI6T6_1003400 (Sle1) [CCJ20142.1]